# RNA processing > RNA modification > mRNA methylation > N6-methylated AMP degradation > N6-methylated-AMP deaminase (MAPDA/ADAL)

Organism: Durio zibethinus
Source: MapMan bin assignment (PLAZA 5.0)

Genes assigned to this bin (1):
- Duzib235G0413

Identifier: 16.5.8.4.1
Parent bin: RNA processing > RNA modification > mRNA methylation > N6-methylated AMP degradation
